Polypeptide chain elongation in Fusarium coffeatum

Class: Protein biosynthesis. Proteins placed by automatic annotation (unreviewed entries).

Member. Genes: FIESC28_03215 (A0A366S5J3)
  ATP + H2O = ADP + phosphate + H(+) [RHEA:13065]
Other members. Genes: MEF1 (FIESC28_10980, A0A366QR81)
